Pathway: Phenylalanine, tyrosine and tryptophan biosynthesis - Glutamicibacter halophytocola
KEGG pathway gar00400
Organism: Glutamicibacter halophytocola (Prokaryotes > Bacteria > Actinomycetota > Glutamicibacter)
The steps and any description are KEGG's general ones. This genome's genes are matched to them by orthology.
Class: Metabolism > Amino acid metabolism

Shikimate pathway, phosphoenolpyruvate + erythrose-4P => chorismate (module M00022, complete in this genome):
Step 1: Phosphoenolpyruvate + D-Erythrose 4-phosphate => 2-Dehydro-3-deoxy-D-arabino-heptonate 7-phosphate. Phosphoenolpyruvate + D-Erythrose 4-phosphate + H2O <=> 2-Dehydro-3-deoxy-D-arabino-heptonate 7-phosphate + Orthophosphate (R01826, EC 2.5.1.54). Catalysed by 3-deoxy-7-phosphoheptulonate synthase: AOZ07_06330.
Step 2: 2-Dehydro-3-deoxy-D-arabino-heptonate 7-phosphate => 3-Dehydroquinate. 2-Dehydro-3-deoxy-D-arabino-heptonate 7-phosphate <=> 3-Dehydroquinate + Orthophosphate (R03083, EC 4.2.3.4). Catalysed by 3-dehydroquinate synthase: AOZ07_08850.
Step 3: 3-Dehydroquinate <=> 3-Dehydroshikimate. 3-Dehydroquinate <=> 3-Dehydroshikimate + H2O (R03084, EC 4.2.1.10). Catalysed by 3-dehydroquinate dehydratase II: AOZ07_12915.
Step 4: 3-Dehydroshikimate <=> Shikimate. Shikimate + NADP+ <=> 3-Dehydroshikimate + NADPH + H+ (R02413, EC 1.1.1.25). Catalysed by shikimate dehydrogenase: AOZ07_13410.
Step 5: Shikimate => Shikimate 3-phosphate. ATP + Shikimate <=> ADP + Shikimate 3-phosphate (R02412, EC 2.7.1.71). Catalysed by shikimate kinase: AOZ07_08855.
Step 6: Shikimate 3-phosphate <=> 5-O-(1-Carboxyvinyl)-3-phosphoshikimate. Phosphoenolpyruvate + Shikimate 3-phosphate <=> Orthophosphate + 5-O-(1-Carboxyvinyl)-3-phosphoshikimate (R03460, EC 2.5.1.19). Catalysed by 3-phosphoshikimate 1-carboxyvinyltransferase: AOZ07_06440.
Step 7: 5-O-(1-Carboxyvinyl)-3-phosphoshikimate => Chorismate. 5-O-(1-Carboxyvinyl)-3-phosphoshikimate <=> Chorismate + Orthophosphate (R01714, EC 4.2.3.5). Catalysed by chorismate synthase: AOZ07_08860.

Tryptophan biosynthesis, chorismate => tryptophan (module M00023, partly present):
Step 1: Chorismate => Anthranilate. Chorismate + Ammonia <=> Anthranilate + Pyruvate + H2O (R00985, EC 4.1.3.27). Catalysed by anthranilate synthase component I: AOZ07_10120. Alternatively: Chorismate + L-Glutamine <=> Anthranilate + Pyruvate + L-Glutamate (R00986, EC 4.1.3.27). Catalysed by anthranilate synthase component I: AOZ07_10120.
Step 2: Anthranilate <=> N-(5-Phospho-D-ribosyl)anthranilate. N-(5-Phospho-D-ribosyl)anthranilate + Diphosphate <=> Anthranilate + 5-Phospho-alpha-D-ribose 1-diphosphate (R01073, EC 2.4.2.18). Catalysed by anthranilate phosphoribosyltransferase: AOZ07_08545.
Step 3: N-(5-Phospho-D-ribosyl)anthranilate <=> 1-(2-Carboxyphenylamino)-1-deoxy-D-ribulose 5-phosphate (R03509, EC 5.3.1.24). Catalysed by phosphoribosylanthranilate isomerase: AOZ07_13805; phosphoribosyl isomerase A: AOZ07_05905.
Step 4: 1-(2-Carboxyphenylamino)-1-deoxy-D-ribulose 5-phosphate <=> Indoleglycerol phosphate. 1-(2-Carboxyphenylamino)-1-deoxy-D-ribulose 5-phosphate <=> Indoleglycerol phosphate + CO2 + H2O (R03508, EC 4.1.1.48). Catalysed by indole-3-glycerol phosphate synthase: AOZ07_10105.
Step 5: Indoleglycerol phosphate <=> L-Tryptophan. L-Serine + Indoleglycerol phosphate <=> L-Tryptophan + D-Glyceraldehyde 3-phosphate + H2O (R02722, EC 4.2.1.20). Catalysed by tryptophan synthase alpha chain: AOZ07_10095; tryptophan synthase beta chain: AOZ07_10100.

Phenylalanine biosynthesis, chorismate => phenylpyruvate => phenylalanine (module M00024, partly present):
Step 1: Chorismate <=> Prephenate (R01715, EC 5.4.99.5). Catalysed by chorismate mutase: AOZ07_10800.
Step 2: Prephenate => Phenylpyruvate. Prephenate <=> Phenylpyruvate + H2O + CO2 (R01373, EC 4.2.1.51, 4.2.1.91). Catalysed by cyclohexadienyl dehydratase: AOZ07_15865; prephenate dehydratase: AOZ07_00360, AOZ07_05520.
Step 3: Phenylpyruvate <=> L-Phenylalanine. L-Phenylalanine + 2-Oxoglutarate <=> Phenylpyruvate + L-Glutamate (R00694, EC 2.6.1.1, 2.6.1.9). Catalysed by aspartate aminotransferase: AOZ07_12200; histidinol-phosphate aminotransferase: AOZ07_05890, AOZ07_09365, AOZ07_14900.

Tyrosine biosynthesis, chorismate => HPP => tyrosine (module M00025, partly present):
Step 1: Chorismate <=> Prephenate. Reaction R01715 (AOZ07_10800), as in step 1 of module M00024.
Step 2: Prephenate <=> 3-(4-Hydroxyphenyl)pyruvate. Prephenate + NAD+ <=> 3-(4-Hydroxyphenyl)pyruvate + CO2 + NADH + H+ (R01728, EC 1.3.1.12). Catalysed by prephenate dehydrogenase: AOZ07_06235.
Step 3: 3-(4-Hydroxyphenyl)pyruvate <=> L-Tyrosine. L-Tyrosine + 2-Oxoglutarate <=> 3-(4-Hydroxyphenyl)pyruvate + L-Glutamate (R00734, EC 2.6.1.1, 2.6.1.9). Catalysed by aspartate aminotransferase: AOZ07_12200; histidinol-phosphate aminotransferase: AOZ07_05890, AOZ07_09365, AOZ07_14900.

Further reactions:
- L-Arogenate => L-Phenylalanine. L-Arogenate <=> L-Phenylalanine + H2O + CO2 (R00691, EC 4.2.1.51, 4.2.1.91). Catalysed by cyclohexadienyl dehydratase: AOZ07_15865; prephenate dehydratase: AOZ07_00360, AOZ07_05520.
- 3-Dehydroshikimate => 3,4-Dihydroxybenzoate. 3-Dehydroshikimate <=> 3,4-Dihydroxybenzoate + H2O (R01627, EC 4.2.1.118). Catalysed by 3-dehydroshikimate dehydratase: AOZ07_14615.
- Shikimate <=> 3-Dehydroshikimate. Shikimate + NAD+ <=> 3-Dehydroshikimate + NADH + H+ (R06847, EC 1.1.1.24). Catalysed by quinate/shikimate dehydrogenase (NAD+): AOZ07_14620.
- Indoleglycerol phosphate <=> Indole. Indoleglycerol phosphate <=> Indole + D-Glyceraldehyde 3-phosphate (R02340, EC 4.2.1.20). Catalysed by tryptophan synthase alpha chain: AOZ07_10095; tryptophan synthase beta chain: AOZ07_10100.
- Indole => L-Tryptophan. L-Serine + Indole <=> L-Tryptophan + H2O (R00674, EC 4.2.1.20). Catalysed by tryptophan synthase alpha chain: AOZ07_10095; tryptophan synthase beta chain: AOZ07_10100.
- Quinate <=> 3-Dehydroquinate. Quinate + NAD+ <=> 3-Dehydroquinate + NADH + H+ (R01872, EC 1.1.1.24). Catalysed by quinate/shikimate dehydrogenase (NAD+): AOZ07_14620.

Modules complete in this genome:
- Shikimate pathway, phosphoenolpyruvate + erythrose-4P => chorismate (M00022)
